One subsystem of EMBL GEMs Clostridium gasigenes DSM 12272, a genome-scale metabolic model of Clostridium gasigenes DSM 12272: 4 reactions and 5 genes.
The model file names no subsystems; reactions are grouped by the subsystem or pathway that their identifiers have in BiGG, VMH, KEGG or MetaCyc, so a group may be only a fragment of its pathway.

reaction | equation | compartment | EC | gene rule | PMID
Calcium transport via ABC system | ATP [cytosol] + H2O [cytosol] + Calcium [extracellular space] => ADP [cytosol] + Calcium [cytosol] + H+ [cytosol] + Phosphate [cytosol] | several | 3.6.3.8 | WP_089972523.1 | -
Glucose dehydrogenase (ubiquinone-8 as acceptor) (periplasm) | Ubiquinone-8 [cytosol] + D-Glucose [periplasm] + H2O [periplasm] => Ubiquinol-8 [cytosol] + D-Gluconate [periplasm] + H+ [periplasm] | several | - | WP_089967100.1 | -
Nitrite Reductase (NADH) | 5 H+ + 3 NADH + Nitrite => 2 H2O + 3 NAD+ + Ammonium | cytosol | 1.7.1.4 | WP_089971089.1 | -
Thioredoxin reductase (NADPH) | H+ + NADPH + Oxidized thioredoxin => NADP+ + Reduced thioredoxin | cytosol | 1.8.1.9 | WP_089968992.1 or WP_089972540.1 | -

Subsystem: Oxidative Phosphorylation